EMBL GEMs Ketogulonicigenium robustum SPU B003: genome-scale metabolic model of Ketogulonicigenium robustum SPU B003
Built automatically with CarveMe from the RefSeq genome (Machado et al. 2018, PMID 30192979).

The model has 1398 reactions, 1057 metabolites and 660 genes. Metabolites by compartment: cytosol 740, periplasm 185, extracellular space 132.
The model file names no subsystems; reactions are grouped by the subsystem or pathway that their identifiers have in BiGG, VMH, KEGG or MetaCyc, so a group may be only a fragment of its pathway.

Subsystems (reactions, genes):
- Exchange and demand reactions: 130, 0
- Glycerophospholipid metabolism: 116, 13
- Transport, Inner Membrane: 107, 67
- Cell Envelope Biosynthesis: 105, 37
- Cofactor and Prosthetic Group Biosynthesis: 104, 76
- Nucleotide Salvage Pathway: 102, 60
- Transport, Outer Membrane Porin: 67, 4
- Alternate Carbon Metabolism: 66, 56
- Transport: 63, 51
- Membrane Lipid Metabolism: 37, 16
- Inorganic Ion Transport and Metabolism: 30, 26
- Arginine and proline metabolism: 24, 22
- Murein Recycling: 22, 19
- Tyrosine, Tryptophan, and Phenylalanine Metabolism: 21, 25
- Purine and Pyrimidine Biosynthesis: 20, 19
- Transport, extracellular: 18, 11
- Glycolysis / Gluconeogenesis: 17, 18
- Valine, leucine, and isoleucine metabolism: 16, 14
- Histidine metabolism: 16, 13
- Transport, Outer Membrane: 15, 8
- Lipopolysaccharide Biosynthesis / Recycling: 15, 10
- Oxidative Phosphorylation: 14, 19
- Threonine and Lysine Metabolism: 13, 13
- Methionine Metabolism: 12, 10
- Pentose phosphate pathway: 12, 11
- Cysteine Metabolism: 11, 14
- Murein Biosynthesis: 11, 8
- PHAs Metabolism: 10, 1
- Citric Acid Cycle: 10, 8
- Folate Metabolism: 10, 7
- Glycine and Serine Metabolism: 10, 10
- Pyruvate metabolism: 8, 5
- Lysine metabolism: 8, 7
- Nucleotides and nucleic acids: 7, 6
- Aromatic Compounds Degradation, B Ketoadipate pathway: 7, 9
- Reactions with no subsystem: 6, 5
- Polyprenyl Metabolism: 5, 2
- Amino acids and related molecules: 5, 4
- Anaplerotic Reactions: 5, 6
- Alanine and Aspartate Metabolism: 4, 8
- Nitrogen metabolism: 4, 4
- Amino Acid Metabolism: 4, 5
- Carbohydrates and related molecules: 4, 3
- Aromatic Acid Breakdown: 3, 2
- Butanoate metabolism: 3, 2
- Nucleotide Metabolism: 3, 3
- TCA cycle: 3, 3
- Methylglyoxal Metabolism: 3, 2
- Glycine, serine and threonine metabolism: 3, 1
- 4 hydroxyphenylacetate catabolism: 3, 3
- Vitamins and Cofactor Biosynthesis: 3, 3
- Fatty acid activation: 3, 1
- Fatty Acid Metabolism: 3, 0
- Galactose metabolism: 3, 0
- Glycine, serine, alanine, and threonine metabolism: 3, 3
- Tyrosine metabolism: 2, 2
- Nucleotides: 2, 3
- Glycerolipid metabolism: 2, 2
- ATP-driven transport: 2, 4
- Starch and sucrose metabolism: 2, 3
- Aromatic Compound degradation: 2, 0
- Aromatic Compounds Degradation, Toluene Pathway: 2, 1
- Other Amino Acid Metabolism: 2, 2
- Central Metabolism: 2, 2
- Glutamate metabolism: 2, 4
- Glucan Metabolism: 2, 1
- Glyoxylate Metabolism: 2, 3
- Glutathione metabolism: 2, 3
- Redox Metabolism: 2, 0
- NAD Metabolism: 2, 2
- Biomass and maintenance functions: 2, 2
- Gluconeogenesis: 2, 1
- Pentose and glucuronate interconversions: 2, 1
- Xylan Metabolism: 2, 1
- Benzoate degradation: 1, 1
- Carbohydrate Metabolism: 1, 0
- Riboflavin metabolism: 1, 1
- Purine metabolism (De novo): 1, 2
- Stickland Reaction: 1, 1
- Cellulose Metabolism: 1, 0
- Secondary transporters: 1, 0
- Fatty Acid Degradation: 1, 1
- Glycolysis: 1, 2
- One carbon pool by folate: 1, 0
- Membrane Metabolism: 1, 0
- Glyoxylate and dicarboxylate metabolism: 1, 1
- Calvin cycle/Pentose phosphate pathway: 1, 1
- Purine metabolism: 1, 1
- Channel-type facilitator: 1, 6
- Laminarine Metabolism: 1, 1
- Photosynthesis: 1, 1
- Inositol phosphate metabolism: 1, 0
- 1 2 Propanediol Catabolism: 1, 1
- Inositol Metabolism: 1, 1
- Other: 1, 0
- Nitrite metabolism: 1, 1
- ORN transport: 1, 4
- Respiration: 1, 1
- Cofactor Metabolism: 1, 1
- Alanine, aspartate and glutamate metabolism: 1, 1
- Oxidoreduction of electron transfer metabolites: 1, 1
- SUCC transport: 1, 1
- Sulfur metabolism: 1, 0
- Cofactor and Prosthetic Group Metabolism: 1, 4
- Pyrimidine metabolism: 1, 1
- Tryptophan metabolism: 1, 3
- UREA CYCLE: 1, 3

Biomass reaction Biomass reaction: 0.000215957 10-Formyltetrahydrofolate + 0.497466 L-Alanine + 0.000215957 S-Adenosyl-L-methionine + 0.286451 L-Arginine + 0.233442 L-Asparagine + 0.233442 L-Aspartate + 52.4155 ATP + 0.00504062 Calcium + 0.00504062 Chloride + 0.000557809 Coenzyme A + 9.68419e-05 Co2+ + 0.129292 CTP + 0.000686609 Cu2+ + 0.0886878 L-Cysteine + 0.0253397 DATP + 0.0261638 DCTP + 0.0261638 DGTP + 0.0253397 DTTP + 0.000215957 Flavin adenine dinucleotide oxidized + 0.00650293 Fe2+ + 0.00756142 Fe3+ + 0.254849 L-Glutamine + 0.254849 L-Glutamate + 0.59329 Glycine + 0.208303 GTP + 47.0666 H2O + 0.0917461 L-Histidine + 0.281354 L-Isoleucine + 0.189029 Potassium + 0.436303 L-Leucine + 0.332324 L-Lysine + 0.148832 L-Methionine + 0.00840103 Magnesium + 0.000215957 5,10-Methylenetetrahydrofolate + 0.000669178 Mn2+ + 9.68419e-05 Menaquinol 8 + 0.00177318 Nicotinamide adenine dinucleotide + 0.000432883 Nicotinamide adenine dinucleotide phosphate + 0.179414 L-Phenylalanine + 0.214074 L-Proline + 0.000215957 Pyridoxal 5'-phosphate + 0.000215957 Riboflavin + 0.208977 L-Serine + 0.004201 Sulfate + 0.000215957 5,6,7,8-Tetrahydrofolate + 0.000215957 Thiamine diphosphate + 0.245675 L-Threonine + 0.0550478 L-Tryptophan + 0.133541 L-Tyrosine + 0.0968419 Undecaprenyl-diphospho-N-acetylmuramoyl-(N-acetylglucosamine)-L-ala-D-glu-meso-2,6-diaminopimeloyl-D-ala-D-ala + 0.139553 UTP + 0.409798 L-Valine + 0.000330231 Zinc => 52.2462 ADP + 52.2462 H+ + 52.242 Phosphate + 0.749462 Diphosphate